# Sgcz
Organism: Rattus norvegicus (translated from human by orthology)
Evidence: text mining, prediction, high-throughput screens or automatic expansion of pathway diagrams; not curated as such by hand
Identifier: A0A0G2K1J1

Text-mined or predicted regulation:
1. Nr5a1 (Steroidogenic factor 1) induces transcription of Sgcz [ExTRI; PMID 22593182]
2. Transcription factors without a cited paper, each regulates transcription of Sgcz: A0A8I5ZMQ8, A6IHU9, Egr1, Esr1, Foxa1, Hnf4a, Prdm14, Runx1, Tal1 [PAZAR, DoRothEA confidence D]; Nme2, Satb1 [ReMap, DoRothEA confidence D]